Kievitone biosynthesis

Organism: Citrus sinensis
Source: Plant Reactome R-CSI-1119569

Inferred computationally, by protein orthology, from the curated rice pathway; names of forms and residue numbers follow that pathway's proteins.

Parent pathway: Secondary metabolism

Steps:

Step 1: 2'-hydroxygenistein+dimethylallyl-PP->2,3-dehydrokievitone+diphosphate
Inputs: 2'-hydroxygenistein + DMAPP
Outputs: 2,3-dehydrokievitone + PPi
Compartment: cytosol
Catalyst: Homologues of polyprenyl synthetase (LOC_OS01G50760.1) [plastid stroma], dimethylallyltranstransferase activity (EC 2.5.1.1)
Where:
  DMAPP = prenyl diphosphate
  Homologues of polyprenyl synthetase (LOC_OS01G50760.1) = any of orange1.1g025823m, orange1.1g019339m

Members (2): orange1.1g019339m, orange1.1g025823m